Target: A6IW39
Organism: Rattus norvegicus (translated from human by orthology)
Identifier: A6IW39

Regulation collected from pathway and interaction resources:
Pax6 (Paired box protein Pax-6) activates A6IW39 [SPIKE; PMID 20027618]
Signalling regulators without a cited paper, each inhibits A6IW39: Fst [KEGG]; Max, Myc [Wang]
A6HQV2 induces transcription of A6IW39 [ExTRI, NTNU.Curated, TFactS, TRRUST, DoRothEA confidence A; PMID 16328026, 17035233, 19930158]
A6JNM5 induces transcription of A6IW39 [ExTRI, TRRUST, DoRothEA confidence D; PMID 23770846, 24374650]
Myc (Myc proto-oncogene protein) represses transcription of A6IW39 [ENCODE-distal, ExTRI, SIGNOR, TRRUST, DoRothEA confidence D; PMID 17485441, 20697356]
Zeb2 represses transcription of A6IW39 [ExTRI, GEREDB, NTNU.Curated; PMID 17644613, 19424592]
A6K6Z2 induces transcription of A6IW39 [TFactS; PMID 19896444]
Dnmt3a (DNA (cytosine-5)-methyltransferase 3A) induces transcription of A6IW39 [TRRUST; PMID 24374650]
Ezh2 induces transcription of A6IW39 [ExTRI, TRRUST; PMID 21515604]
Foxo1 (Forkhead box protein O1) induces transcription of A6IW39 [TFactS; PMID 19896444]
Hdac1 (Histone deacetylase 1) represses transcription of A6IW39 [TRRUST; PMID 23770846]
Binding partners, no direction known: Ppp1cc [HINT, Lit-BM-17; PMID 17123353, 21382349]